# External stimuli response > light > UV-A/blue light > zeitlupe-mediated photoperception > substrate adaptor of SCF E3 ubiquitin ligase complex (ADO)

Organism: Cardamine hirsuta
Source: MapMan bin assignment (PLAZA 5.0)

Genes assigned to this bin (2):
- CARHR060710
- CARHR271160

Identifier: 26.1.2.3.1
Parent bin: External stimuli response > light > UV-A/blue light > zeitlupe-mediated photoperception
